Organism: Sorghum bicolor
Source: MapMan bin assignment (PLAZA 5.0)

Doa10 E3 ligase complex (3):
- LOC110431699 (ubiquitin-conjugating enzyme E2 32)
- LOC8067695 (probable E3 ubiquitin ligase SUD1)
- LOC8077294 (ubiquitin-conjugating enzyme E2 34)

MapMan bin: Protein homeostasis > ubiquitin-proteasome system > N-degron pathways > Ac/N-degron pathway
Identifier: 19.2.1.1
Parent bin: Protein homeostasis > ubiquitin-proteasome system > N-degron pathways
Child terms with annotated genes: Protein homeostasis > ubiquitin-proteasome system > N-degron pathways > Ac/N-degron pathway > Doa10 E3 ubiquitin ligase complex (3)
